Organism: Brassica rapa
Source: MapMan bin assignment (PLAZA 5.0)

Genes assigned to this bin (1):
- BraA03t11062Z

MapMan bin: Chromatin organisation > post-translational histone modification > histone arginine methylation > TDRD3-TOP3B methyl-arginine reader complex > topoisomerase component TOP3b
Identifier: 12.3.4.3.2
Parent bin: Chromatin organisation > post-translational histone modification > histone arginine methylation > TDRD3-TOP3B methyl-arginine reader complex
